Reactions with no subsystem in Brevibacterium casei S18
Subsystem of AGORA2 Brevibacterium casei S18, a genome-scale metabolic model of Brevibacterium casei S18, version 2.01. It holds 14 reactions and 29 genes.

reaction | equation | compartment | EC | gene rule | PMID
ATPS4: ATP synthase (four protons for one ATP) | ADP [cytosol] + 4 H+ [extracellular space] + phosphate [cytosol] → ATP [cytosol] + H2O [cytosol] + 3 H+ [cytosol] | several | 3.6.3.14 | 1229781.4.peg.424 and 1229781.4.peg.425 and 1229781.4.peg.426 and 1229781.4.peg.427 and 1229781.4.peg.428 and 1229781.4.peg.429 and 1229781.4.peg.430 and 1229781.4.peg.431 | -
CYO1b: cytochrome-c oxidase (2 protons) | 2 Ferrocytochrome C + 2 H+ + 0.5 O2 → 2 Ferricytochrome c + H2O | cytosol | 1.9.3.1 | g.25726.CDS.415 or g.25726.CDS.578 or g.25726.CDS.420 | -
CYOO3: cytochrome-c oxidase (H+/e- = 2) | 2 Ferrocytochrome C [cytosol] + 6 H+ [cytosol] + 0.5 O2 [cytosol] → 2 Ferricytochrome c [cytosol] + H2O [cytosol] + 4 H+ [extracellular space] | several | 1.9.3.1 | g.25726.CDS.415 and g.25726.CDS.578 and unknown gene and g.25726.CDS.420 | -
CYTBD: cytochrome oxidase bd (ubiquinol-8: 2 protons) | 2 H+ [cytosol] + 0.5 O2 [cytosol] + Ubiquinol-8 [cytosol] → H2O [cytosol] + 2 H+ [extracellular space] + Ubiquinone-8 [cytosol] | several | 1.10.3.14 | 1229781.4.1249_17.peg or 1229781.4.1250_19.peg or 1229781.4.2789_19.peg or 1229781.4.2790_17.peg | -
FDH2: formate dehydrogenase (quinone-8: 2 protons) | Formate [cytosol] + 3 H+ [cytosol] + Ubiquinone-8 [cytosol] → CO2 [cytosol] + 2 H+ [extracellular space] + Ubiquinol-8 [cytosol] | several | 1.1.5.6 | g.25726.CDS.1367 and (g.25726.CDS.1885 or g.25726.CDS.1729 or g.25726.CDS.1783) and unknown genes | -
FLVRx: flavin reductase (NAD) | H+ + NADH + Riboflavin → NAD+ + Reduced riboflavin | cytosol | 1.5.1.36, 1.5.1.41 | g.25726.CDS.2404 | -
FRDOr: ferredoxin oxidoreductase | Reduced ferredoxin + NADP+ ⇌ Oxidized ferredoxin + H+ + NADPH | cytosol | 1.18.1.2 | g.25726.CDS.2271 or g.25726.CDS.2603 | -
HYD1: hydrogenase (ubiquinone-8: 2 protons) | Hydrogen [cytosol] + 2 H+ [cytosol] + Ubiquinone-8 [cytosol] → 2 H+ [extracellular space] + Ubiquinol-8 [cytosol] | several | 1.12.99.6 | unknown genes and (g.25726.CDS.1488 or g.25726.CDS.2221) and unknown gene | -
NADH5: NADH dehydrogenase (ubiquinone-8 ) | H+ + NADH + Ubiquinone-8 → NAD+ + Ubiquinol-8 | cytosol | 1.6.5.3 | g.25726.CDS.707 | -
NADH9: NADH dehydrogenase (demethylmenaquinone-8 & 0 protons) | 2-Demethylmenaquinone 8 + H+ + NADH → 2-Demethylmenaquinol 8 + NAD+ | cytosol | 1.6.5.3 | g.25726.CDS.707 | -
CYOmq: Cytochrome oxidase, proton pump (Menaquinol) | 4 H+ [cytosol] + Menaquinol 8 [cytosol] + 0.5 O2 [cytosol] → H2O [cytosol] + 4 H+ [extracellular space] + Menaquinone 8 [cytosol] | several | 1.10.3.12 | 1229781.4.624_5.peg or 1229781.4.625_6.peg or 1229781.4.626_8.peg or 1229781.4.630_7.peg | -
NADH10: NADH dehydrogenase (menaquinone-8 & 0 protons) | H+ + Menaquinone 8 + NADH → Menaquinol 8 + NAD+ | cytosol | 1.6.5.3 | g.25726.CDS.707 | -
CYTBD2: cytochrome oxidase bd (menaquinol-8: 2 protons) | 2 H+ [cytosol] + Menaquinol 8 [cytosol] + 0.5 O2 [cytosol] → H2O [cytosol] + 2 H+ [extracellular space] + Menaquinone 8 [cytosol] | several | 1.10.3.12 | 1229781.4.1249_17.peg or 1229781.4.1250_19.peg or 1229781.4.2789_19.peg or 1229781.4.2790_17.peg | -
biomass494 | 0.0030965 10-Formyltetrahydrofolate + 0.0030965 2-Demethylmenaquinone 8 + 0.0030965 5-Methyltetrahydrofolate + 0.0030965 acyl carrier protein + 0.025011 Peptidoglycan polymer (n subunits) + 0.0030965 Adenosylcobalamin + 0.42793 L-alanine + 0.0030965 S-Adenosyl-L-methionine + 0.2467 L-arginine + 0.20083 L-asparagine + 0.20083 L-aspartate + 40.1102 ATP + 0.0030965 calcium(2+) + 0.0030965 Chloride + 0.010648 cardiolipin (tetraoctadecanoyl, n-C18:0) + 0.010648 cardiolipin (14-methyl-hexadecanoyl, anteiso-C17) + 0.010648 cardiolipin (15-methyl-hexadecanoyl, iso-C17) + 0.0030965 CoA + 0.0030965 Co2+ + 0.084104 CTP + 0.0030965 Cu2+ + 0.076146 L-cysteine + 0.010211 dATP + 0.021824 dCTP + 0.021824 dGTP + DNA replication + 0.010211 dTTP + 0.0030965 FAD + 0.0030965 Fe2+ + 0.0030965 Fe3+ + 0.21909 L-glutamine + 0.21909 L-glutamate + 0.50987 Glycine + 0.001806 glycerol teichoic acid (n=45), linked, unsubstituted + 0.001806 glycerol teichoic acid (n=45), linked, D-ala substituted + 0.001806 glycerol teichoic acid (n=45), linked, glucose substituted + 0.0030965 Reduced glutathione + 0.13541 GTP + 35.5403 H2O + 0.079264 L-histidine + 0.2418 L-isoleucine + 0.0030965 potassium + 0.37539 L-leucine + 0.28544 L-lysine + 0.1278 L-methionine + 0.0030965 magnesium + 0.0030965 Mn2+ + 0.0030965 Menaquinone 8 + 0.0030965 NAD+ + 0.0030965 NADP+ + 0.010648 phosphatidylethanolamine (dioctadecanoyl, n-C18:0) + 0.010648 Phosphatidylethanolamine (14-methyl-hexadecanoyl, anteiso-C17) + 0.010648 Phosphatidylethanolamine (15-methyl-hexadecanoyl, iso-C17) + 0.010648 Phosphatidylglycerol (dioctadecanoyl, n-C18:0) + 0.010648 Phosphatidylglycerol (14-methyl-hexadecanoyl, anteiso-C17) + 0.010648 Phosphatidylglycerol (15-methyl-hexadecanoyl, iso-C17) + 0.15452 L-phenylalanine + 0.0030965 Protoheme + 0.18435 L-proline + Protein biosynthesis + 0.0030965 Putrescine + 0.0030965 Pyridoxal 5-phosphate + 0.0030965 Ubiquinone-8 + 0.0030965 Riboflavin + RNA transcription + 0.17946 L-serine + 0.0030965 Siroheme + 0.0030965 sulfate + 0.0030965 Spermidine + 0.001885 minor teichoic acid (acetylgalactosamine glucose phosphate, n=30) + 0.0030965 5,6,7,8-Tetrahydrofolate + 0.0030965 Thiamine diphosphate + 0.21107 L-threonine + 0.047202 L-tryptophan + 0.12068 L-tyrosine + 0.025011 Undecaprenyl diphosphate + 0.001806 UDP-D-glucuronate + 0.090832 UTP + 0.35223 L-valine + 0.0030965 Zinc → 0.025011 Peptidoglycan polymer (n-1 subunits) + 40 ADP + 0.0030965 apoprotein + Produced biomass + 0.0030965 Cobinamide + 0.0030965 5,6-Dimethylbenzimidazole + 40 H+ + 39.9969 phosphate + 0.48459 Diphosphate | cytosol | - | - | -